Serratia liquefaciens GTA-SR02
==============================

Carbohydrate-active enzymes of this genome, by CAZy family (locus or protein name [GenBank protein]).
Taxonomy ID: 614
Lineage: cellular organisms; Bacteria; Pseudomonadati; Pseudomonadota; Gammaproteobacteria; Enterobacterales; Yersiniaceae; Serratia
Glycoside Hydrolases (GH) in 53 proteins; GlycosylTransferases (GT) in 54 proteins; Carbohydrate Esterases (CE) in 3 proteins; Auxiliary Activitys (AA) in 1 proteins; Carbohydrate-Binding Modules (CBM) in 11 proteins

GH1 (6): ACN2AS_03785 [XPP74026.1]; ACN2AS_00415 [XPP73407.1]; ACN2AS_12590 [XPP71062.1]; ACN2AS_02465 [XPP73775.1]; ACN2AS_11780 [XPP75514.1]; ACN2AS_21045 [XPP72629.1]
GH2 (1): ACN2AS_16125 [XPP71728.1]
GH3 (2): ACN2AS_06895 (BglX) [XPP74592.1]; ACN2AS_09660 (NagZ) [XPP75115.1]
GH4 (5): ACN2AS_12700 [XPP71084.1]; ACN2AS_23045 [XPP73007.1]; ACN2AS_10145 [XPP75206.1]; ACN2AS_09275 [XPP75042.1]; ACN2AS_15655 [XPP71646.1]
GH8 (1): ACN2AS_00555 (BcsZ) [XPP73431.1]
GH13 (4): ACN2AS_06980 (AmyA) [XPP74609.1]; ACN2AS_02185 (TreC) [XPP73727.1]; ACN2AS_12690 [XPP71082.1]; ACN2AS_00100 [XPP73347.1]
GH18 (2): ACN2AS_00490 [XPP73418.1]; ACN2AS_13895 [XPP71309.1]
GH18+CBM12 (1): ACN2AS_06090 [XPP74443.1]
GH18+CBM5 (1): ACN2AS_17785 [XPP72033.1]
GH20 (2): ACN2AS_06135 [XPP74452.1]; ACN2AS_02210 [XPP73731.1]
GH23 (6): ACN2AS_25080 [XPP75887.1]; ACN2AS_10640 [XPP75301.1]; ACN2AS_21105 [XPP72640.1]; ACN2AS_02925 (SltY) [XPP73861.1]; ACN2AS_20790 (MltC) [XPP72587.1]; ACN2AS_18650 (MltF) [XPP75804.1]
GH23+CBM50+CBM50 (1): ACN2AS_04090 (MltD) [XPP75688.1]
GH24 (2): ACN2AS_21490 [XPP72709.1]; ACN2AS_05575 [XPP74354.1]
GH31 (1): ACN2AS_18390 [XPP72144.1]
GH32 (2): ACN2AS_20965 [XPP75829.1]; ACN2AS_10410 [XPP75258.1]
GH39 (1): ACN2AS_08070 [XPP74819.1]
GH73 (1): ACN2AS_15095 (FlgJ) [XPP71541.1]
GH77 (1): ACN2AS_23255 (MalQ) [XPP73046.1]
GH102 (1): ACN2AS_19580 (MltA) [XPP72364.1]
GH103 (2): ACN2AS_17320 (MltB) [XPP71955.1]; ACN2AS_14055 [XPP71340.1]
GH104 (1): ACN2AS_25680 [XPP76098.1]
GH123 (1): ACN2AS_12960 [XPP71135.1]
GH186 (1): ACN2AS_09355 [XPP75056.1]
GHnc (2): ACN2AS_15385 [XPP71595.1]; ACN2AS_25600 [XPP75981.1]
GT1 (1): ACN2AS_03080 [XPP75680.1]
GT2 (13): ACN2AS_10825 (ArnC) [XPP75335.1]; ACN2AS_24120 [XPP73205.1]; ACN2AS_14760 [XPP71475.1]; ACN2AS_14380 [XPP71401.1]; ACN2AS_09360 (MdoH) [XPP75057.1]; ACN2AS_04025 [XPP74063.1]; ACN2AS_07950 (fragment) [XPP74795.1]; ACN2AS_24160 [XPP73213.1]; ACN2AS_08140 [XPP74833.1]; ACN2AS_14750 [XPP71473.1]; ACN2AS_14740 [XPP71471.1]; ACN2AS_14735 [XPP71470.1]; ACN2AS_00545 (BcsA) [XPP73429.1]
GT4 (7): ACN2AS_08075 [XPP74820.1]; ACN2AS_08060 [XPP74817.1]; ACN2AS_24110 [XPP73203.1]; ACN2AS_08065 [XPP74818.1]; ACN2AS_24145 [XPP73210.1]; ACN2AS_24140 [XPP73209.1]; ACN2AS_14755 [XPP71474.1]
GT5 (1): ACN2AS_23300 (GlgA) [XPP73055.1]
GT9 (6): ACN2AS_24100 (RfaF) [XPP73201.1]; ACN2AS_16005 [XPP71706.1]; ACN2AS_24150 [XPP73211.1]; ACN2AS_24125 [XPP73206.1]; ACN2AS_24105 (RfaC) [XPP73202.1]; ACN2AS_24135 (RfaQ) [XPP73208.1]
GT19 (1): ACN2AS_19415 (LpxB) [XPP72331.1]
GT20 (1): ACN2AS_02500 (fragment) [XPP73782.1]
GT26 (1): ACN2AS_00665 (WecG) [XPP73453.1]
GT28 (1): ACN2AS_03380 (MurG) [XPP73948.1]
GT30 (1): ACN2AS_24155 (WaaA) [XPP73212.1]
GT35 (2): ACN2AS_23260 (MalP) [XPP73047.1]; ACN2AS_23295 (GlgP) [XPP73054.1]
GT51 (4): ACN2AS_20500 (MrcB) [XPP72533.1]; ACN2AS_23155 (MrcA) [XPP73026.1]; ACN2AS_19515 (PbpC) [XPP72351.1]; ACN2AS_21815 (MtgA) [XPP72772.1]
GT56 (1): ACN2AS_00655 [XPP73451.1]
GT73 (1): ACN2AS_16015 [XPP71708.1]
GT83 (1): ACN2AS_10840 (ArnT) [XPP75337.1]
GT84+GH189+GH94 (1): ACN2AS_16760 [XPP71846.1]
GT99+GT102+GT103 (1): ACN2AS_08155 [XPP74836.1]
GT119 (2): ACN2AS_05945 (MrdB) [XPP74420.1]; ACN2AS_03375 (FtsW) [XPP75682.1]
GT120 (1): ACN2AS_00660 (WzyE) [XPP73452.1]
GT121 (2): ACN2AS_24115 [XPP73204.1]; ACN2AS_16010 [XPP71707.1]
GT123 (1): ACN2AS_08055 (fragment) [XPP74816.1]
GT124 (1): ACN2AS_14730 [XPP71469.1]
GTnc (1): ACN2AS_08050 [XPP74815.1]
CE4 (1): ACN2AS_04135 (PuuE) [XPP74081.1]
CE9 (1): ACN2AS_06105 (NagA) [XPP74446.1]
CE11 (1): ACN2AS_03410 (LpxC) [XPP73954.1]
AA10 (1): ACN2AS_17795 [XPP72035.1]
CBM34+GH13 (1): ACN2AS_04790 (MalZ) [XPP74207.1]
CBM48+GH13 (2): ACN2AS_23315 (GlgB) [XPP73058.1]; ACN2AS_23310 (GlgX) [XPP73057.1]
CBM50 (4): ACN2AS_14530 (LysM) [XPP71431.1]; ACN2AS_01420 (ActS) [XPP73585.1]; ACN2AS_03715 (NlpD) [XPP74013.1]; ACN2AS_14150 (MepM) [XPP71358.1]
CBM50+CBM50 (1): ACN2AS_01645 (AmiB) [XPP73626.1]